Organism: Dietzia timorensis. Proteins placed by automatic annotation (unreviewed entries).

Sub-pathway: AMP from IMP
Step 1 of 2: adenylosuccinate synthase (EC 6.3.4.4). Genes: purA (BJL86_2868, A0A173LPN9)
  IMP + L-aspartate + GTP = N(6)-(1,2-dicarboxyethyl)-AMP + GDP + phosphate + 2 H(+) [RHEA:15753]
Step 2 of 2: adenylosuccinate lyase (EC 4.3.2.2). Genes: BJL86_0767 (A0A173LJ64)
  (2S)-2-[5-amino-1-(5-phospho-beta-D-ribosyl)imidazole-4-carboxamido]succinate = 5-amino-1-(5-phospho-beta-D-ribosyl)imidazole-4-carboxamide + fumarate [RHEA:23920]
  N(6)-(1,2-dicarboxyethyl)-AMP = fumarate + AMP [RHEA:16853]

Pathway: AMP biosynthesis via de novo pathway (purine metabolism) in Dietzia timorensis.
